Organism: Arabidopsis thaliana

Ligands in cell-cell communication lists:
- AT1G80133: listed by PlantPhoneDB; from STRING
- AT2G24560: listed by PlantPhoneDB; from STRING

Receptor: RLP43
Protein name: Receptor-like protein 43